# Cell cycle organisation > cell cycle control > cyclin-dependent regulation > cyclin-dependent protein kinase complex > catalytic component CDKA

Organism: Lonicera japonica
Source: MapMan bin assignment (PLAZA 5.0)

Genes assigned to this bin (1):
- Lj8A569T40

Identifier: 13.1.1.2.1
Parent bin: Cell cycle organisation > cell cycle control > cyclin-dependent regulation > cyclin-dependent protein kinase complex
